EMBL GEMs Chromobacterium amazonense DSM 26508: Histidine metabolism
Organism: Chromobacterium amazonense DSM 26508
14 reactions and 16 genes.
The model file names no subsystems; reactions are grouped by the subsystem or pathway that their identifiers have in BiGG, VMH, KEGG or MetaCyc, so a group may be only a fragment of its pathway.

1. Phosphoribosylpyrophosphate synthetase (PRPPS), EC 2.7.6.1
   ATP + Alpha-D-Ribose 5-phosphate <-> AMP + H+ + 5-Phospho-alpha-D-ribose 1-diphosphate  (cytosol)
   Genes: WP_021478224.1

2. ATP phosphoribosyltransferase (ATPPRT), EC 2.4.2.17
   ATP + 5-Phospho-alpha-D-ribose 1-diphosphate -> Diphosphate + 1-(5-Phosphoribosyl)-ATP  (cytosol)
   Genes: WP_043621395.1

3. Phosphoribosyl-ATP pyrophosphatase (PRATPP), EC 3.6.1.31
   H2O + 1-(5-Phosphoribosyl)-ATP -> H+ + Diphosphate + 1-(5-Phosphoribosyl)-AMP  (cytosol)
   Genes: WP_043620457.1

4. Phosphoribosyl-AMP cyclohydrolase (PRAMPC), EC 3.5.4.19
   H2O + 1-(5-Phosphoribosyl)-AMP -> 1-(5-Phosphoribosyl)-5-[(5-phosphoribosylamino)methylideneamino]imidazole-4-carboxamide  (cytosol)
   Genes: WP_043620460.1

5. 1-(5-phosphoribosyl)-5-[(5-phosphoribosylamino)methylideneamino)imidazole-4-carboxamide isomerase (PRMICI), EC 5.3.1.16
   1-(5-Phosphoribosyl)-5-[(5-phosphoribosylamino)methylideneamino]imidazole-4-carboxamide <-> 5-[(5-phospho-1-deoxyribulos-1-ylamino)methylideneamino]-1-(5-phosphoribosyl)imidazole-4-carboxamide  (cytosol)
   Genes: WP_071109793.1

6. Imidazole-glycerol-3-phosphate synthase (IG3PS), EC 4.1.3.-
   L-Glutamine + 5-[(5-phospho-1-deoxyribulos-1-ylamino)methylideneamino]-1-(5-phosphoribosyl)imidazole-4-carboxamide -> 5-Amino-1-(5-Phospho-D-ribosyl)imidazole-4-carboxamide + D-erythro-1-(Imidazol-4-yl)glycerol 3-phosphate + L-Glutamate + H+  (cytosol)
   Genes: WP_071109792.1 and WP_071109794.1

7. Imidazoleglycerol-phosphate dehydratase (IGPDH), EC 4.2.1.19
   D-erythro-1-(Imidazol-4-yl)glycerol 3-phosphate -> H2O + 3-(Imidazol-4-yl)-2-oxopropyl phosphate  (cytosol)
   Genes: WP_071109791.1

8. Histidinol-phosphate transaminase (HSTPT), EC 2.6.1.9
   L-Glutamate + 3-(Imidazol-4-yl)-2-oxopropyl phosphate -> 2-Oxoglutarate + L-Histidinol phosphate  (cytosol)
   Genes: WP_071109790.1

9. Histidinol-phosphatase (HISTP), EC 3.1.3.15
   H2O + L-Histidinol phosphate -> L-Histidinol + Phosphate  (cytosol)
   Genes: WP_043621266.1 or WP_043625702.1

10. Histidinol dehydrogenase (HISTD), EC 1.1.1.23
   H2O + L-Histidinol + 2 NAD+ -> 3 H+ + L-Histidine + 2 NADH  (cytosol)
   Genes: WP_071109789.1

11. Histidase r (HISDr), EC 4.3.1.3
   L-Histidine -> Ammonium + Urocanate  (cytosol)
   Genes: WP_071110692.1

12. Urocanase (URCN), EC 4.2.1.49
   H2O + Urocanate -> 4-Imidazolone-5-propanoate  (cytosol)
   Genes: WP_071110693.1

13. Imidazolonepropionase (IZPN), EC 3.5.2.7
   H2O + 4-Imidazolone-5-propanoate -> H+ + N-Formimidoyl-L-glutamate  (cytosol)
   Genes: WP_071110695.1

14. Formimidoylglutamase (FGLU), EC 3.5.3.8
   H+ + H2O + N-Formimidoyl-L-glutamate -> L-Glutamate + Formamide  (cytosol)
   Genes: WP_071110694.1